A pathway in Pan troglodytes.

Interactions:
- FAM168B inhibits Neuronal axonal outgrowth (dashed line; Mouse brain was used; PMID 20716133)
- FAM168B inhibits CCDC42:GTP complex (dashed line; Mouse brain was used; PMID 20716133)
- FAM168B inhibits STAT3 (dashed line; Mouse brain was used; PMID 20716133)
- FAM168B stimulates CDC27 (dashed line; Mouse and rat brains were used; PMID 20716133, 22771904)
- FAM168B stimulates STMN2 (dashed line; Mouse brain was used; PMID 20716133)
- ARHGEF4 binds APC (Canine and mouse cell lines were used; PMID 10947987, 12598901)
- APC leads to [Regulation of actin cytoskeleton]
- AMER3 -> AMER3 (transcription/translation)
- AMER3 binds PtdIns(4,5)P2 (dashed line; Mouse cell lines were used; PMID 24251807)
- PtdIns(4,5)P2 stimulates [Canonical Wnt signaling] (dashed line; PMID 24251807)
- GPR148 leads to Orphan receptor (PMID 15688318)
- RHOA:GDP complex is converted to RHOA:GTP complex (catalysed by ARHGEF4; PMID 10947987, 11058585, 12221096)
- cell leads to Recycling endosome
- Recycling endosome leads to AG (catalysed by PLEKHB2; PMID 21911378, 22281740, 29093443)
- RAC1:GDP complex is converted to RAC1:GTP complex (catalysed by ARHGEF4; PMID 10947987, 14512443)
- CCDC42:GDP complex is converted to CCDC42:GTP complex (catalysed by ARHGEF4; PMID 15023524, 17145773, 17599059, 12547822)
- POTEE stimulates [mTORC2] (dashed line; PMID 30420269)
- TUBA3D binds tubulin (PMID 29051577)
- CCDC74A (LOC459620) leads to Exact function unknown
- MZT2A leads to [Mitotic G2-G2/M phases] (Xenopus laevis egg extract was used; PMID 11956313, 23921553)
- MZT2A leads to [Mitotic prometaphase] (Xenopus laevis egg extract was used; PMID 11956313, 23921553)

Also drawn, without a connecting line: LINC01120; MIR4784; LINC01087

Genes and proteins (17): MIR4784, RAC1, CDC27, CCDC42, POTEE, STAT3, ARHGEF4, GPR148, LOC459620, PLEKHB2, STMN2, APC, AMER3, MZT2A, RHOA, FAM168B, TUBA3D

Metabolites: GDP (CHEBI:17552), PtdIns(4,5)P2 (CHEBI:18348), GTP (CHEBI:37565)

Pathway name: 2q21.1 copy number variation syndrome
Organism: Pan troglodytes. WikiPathways WP5223.
This pathway was inferred from Homo sapiens pathway WP5223.gpml (WP5223_r140831) with a 91.0% conversion rate.
Classified as: disease pathway; chromosomal duplication syndrome; chromosomal deletion syndrome

The 2q21.1 copy number variation syndrome can result in the loss of up to 9 protein-coding genes. Deletions and duplications in 2q21.1 were reported to be connected to intellectual disability, hyperactivity, and aggressive behavior (DOI: 10.1002/mgg3.1135,DOI: 10.1002/ajmg.a.36357). The clinical picture was explained by alterations in five genes important for neurological development, namely GPR148, FAM123C, ARHGEF4, FAM168B and PLEKHB2 (DOI: 10.1002/ajmg.a.36357,DOI: 10.1093/hmg/dds166). Analogically, changes in tubulin genes in 2q21.1 were linked to Motor Timing in ADHD (DOI: 10.1016/j.ajhg.2008.06.006). For this rare disorder, two different genomic locations are known according to Kirov et al. 2014 and literature cited there and Gimelli et al. 2014 with a larger deletion.

Linked pathways: Mitotic G2-G2/M phases; Canonical Wnt signaling; mTORC2; Regulation of actin cytoskeleton; Mitotic prometaphase
Diagram labels: chr2: 131,930,677; chr2:131,481,308; Legend; Gene or gene product; Metabolite; MicroRNA or other RNA gene; Pseudogene; Pathway; Binding; Conversion; Stimulation of enzyme or gene leading to its activation or expression; Catalysis of compound by enzyme; Inhibition of function or process; Transcription-translation of gene; chr2:131,930,677; Unclear interaction mechanism or unclear intermediates; Translocation
References:
- Mishra M et al. . PMID 20716133
- Vekariya U et al. (2019) Identification of MΦ specific POTEE expression: Its role in mTORC2 activation via protein-protein interaction in TAMs. Cell Immunol. PMID 30420269
- van Horck FP et al. (2001) Characterization of p190RhoGEF, a RhoA-specific guanine nucleotide exchange factor that interacts with microtubules. J Biol Chem. PMID 11058585
- Niu J et al. (2003) G Protein betagamma subunits stimulate p114RhoGEF, a guanine nucleotide exchange factor for RhoA and Rac1: regulation of cell shape and reactive oxygen species production. Circ Res. PMID 14512443
- Guo X et al. (2003) A Rac/Cdc42-specific exchange factor, GEFT, induces cell proliferation, transformation, and migration. J Biol Chem. PMID 12547822
- Mishra M et al. (2011) The novel protein MANI modulates neurogenesis and neurite-cone growth. J Cell Mol Med. PMID 20716133
- Mishra M et al. (2012) Characterizing the neurite outgrowth inhibitory effect of Mani. FEBS Lett. PMID 22771904
- Hao XD et al. (2017) De novo mutations of TUBA3D are associated with keratoconus. Sci Rep. PMID 29051577
- Parmigiani RB et al. (2004) A novel human G protein-coupled receptor is over-expressed in prostate cancer. Genet Mol Res. PMID 15688318
- Matsudaira T et al. (2017) Endosomal phosphatidylserine is critical for the YAP signalling pathway in proliferating cells. Nat Commun. PMID 29093443
- Kawasaki Y et al. (2000) Asef, a link between the tumor suppressor APC and G-protein signaling. Science. PMID 10947987
- Kotak S et al. (2013) NuMA phosphorylation by CDK1 couples mitotic progression with cortical dynein function. EMBO J. PMID 23921553
- Gimelli S et al. (2014) Recurrent microdeletion 2q21.1: report on a new patient with neurological disorders. Am J Med Genet A. PMID 24591035
- Brauburger K et al. (2014) Adenomatous polyposis coli (APC) membrane recruitment 3, a member of the APC membrane recruitment family of APC-binding proteins, is a positive regulator of Wnt-β-catenin signalling. FEBS J. PMID 24251807
- Arthur WT et al. . PMID 12221096
- Kawasaki Y et al. (2007) Identification and characterization of Asef2, a guanine-nucleotide exchange factor specific for Rac1 and Cdc42. Oncogene. PMID 17599059
- Okazaki S et al. (2012) Structural basis of the strict phospholipid binding specificity of the pleckstrin homology domain of human evectin-2. Acta Crystallogr D Biol Crystallogr. PMID 22281740
- Haren L et al. (2002) Direct binding of NuMA to tubulin is mediated by a novel sequence motif in the tail domain that bundles and stabilizes microtubules. J Cell Sci. PMID 11956313
- Mavrakis KJ et al. (2004) DEF6, a novel PH-DH-like domain protein, is an upstream activator of the Rho GTPases Rac1, Cdc42, and RhoA. Exp Cell Res. PMID 15023524
- Uchida Y et al. (2011) Intracellular phosphatidylserine is essential for retrograde membrane traffic through endosomes. Proc Natl Acad Sci U S A. PMID 21911378
- Kawasaki Y et al. (2003) Mutated APC and Asef are involved in the migration of colorectal tumour cells. Nat Cell Biol. PMID 12598901
- Hamann MJ et al. (2007) Asef2 functions as a Cdc42 exchange factor and is stimulated by the release of an autoinhibitory module from a concealed C-terminal activation element. Mol Cell Biol. PMID 17145773
- Kirov G et al. (2014) The penetrance of copy number variations for schizophrenia and developmental delay. Biol Psychiatry. PMID 23992924